Transferases: transferring alkyl or aryl groups, other than methyl groups (EC 2.5) in the metabolic network rhea_STAA8 of Staphylococcus aureus (strain NCTC 8325 / PS 47)

- hydroxymethylbilane synthase: hydroxymethylbilane + 4 NH4(+) <=> 4 porphobilinogen + H2O [generic compartment 1]. Genes: hemC. EC 2.5.1.61
- 3-phosphoshikimate 1-carboxyvinyltransferase: 3-phosphoshikimate + phosphoenolpyruvate <=> 5-O-(1-carboxyvinyl)-3-phosphoshikimate + phosphate [generic compartment 1]. Genes: SAOUHSC_01481. EC 2.5.1.19
- 4,4'-diapophytoene synthase: 2 diphosphate + 15-cis-4,4'-diapophytoene <=> 2 (2E,6E)-farnesyl diphosphate [generic compartment 1]. Genes: SAOUHSC_02879. EC 2.5.1.96
- thiamine phosphate synthase: 4-amino-2-methyl-5-(diphosphooxymethyl)pyrimidine + 2 H(+) + 2-(2-carboxy-4-methylthiazol-5-yl)ethyl phosphate <=> diphosphate + CO2 + thiamine phosphate [generic compartment 1]. Genes: thiE. EC 2.5.1.3
- 6,7-dimethyl-8-ribityllumazine synthase: 6,7-dimethyl-8-(1-D-ribityl)lumazine + H(+) + phosphate + 2 H2O <=> 5-amino-6-(D-ribitylamino)uracil + (2S)-2-hydroxy-3-oxobutyl phosphate [generic compartment 1]. Genes: ribH. EC 2.5.1.78
- tRNA dimethylallyltransferase: adenosine(37) in tRNA + dimethylallyl diphosphate <=> N(6)-dimethylallyladenosine(37) in tRNA + diphosphate [generic compartment 1]. Genes: miaA. EC 2.5.1.75
- phosphatidylglycerol--prolipoprotein diacylglyceryl transferase: L-cysteinyl-[prolipoprotein] + a 1,2-diacyl-sn-glycero-3-phospho-(1'-sn-glycerol) <=> an S-1,2-diacyl-sn-glyceryl-L-cysteinyl-[prolipoprotein] + sn-glycerol 1-phosphate [generic compartment 1]. Genes: SAOUHSC_00782. EC 2.5.1.145
- thiamine phosphate synthase: 4-amino-2-methyl-5-(diphosphooxymethyl)pyrimidine + H(+) + 4-methyl-5-(2-phosphooxyethyl)-thiazole <=> diphosphate + thiamine phosphate [generic compartment 1]. Genes: thiE. EC 2.5.1.3
- thiamine phosphate synthase: 4-amino-2-methyl-5-(diphosphooxymethyl)pyrimidine + 2-[(2R,5Z)-2-carboxy-4-methylthiazol-5(2H)-ylidene]ethyl phosphate + 2 H(+) <=> diphosphate + CO2 + thiamine phosphate [generic compartment 1]. Genes: thiE. EC 2.5.1.3
- heme o synthase: diphosphate + Fe(II)-heme o <=> (2E,6E)-farnesyl diphosphate + heme b + H2O [generic compartment 1]. Genes: SAOUHSC_01066. EC 2.5.1.141
- heptaprenylglyceryl phosphate synthase: diphosphate + 3-heptaprenyl-sn-glycero-1-phosphate <=> sn-glycerol 1-phosphate + all-trans-heptaprenyl diphosphate [generic compartment 1]. Genes: SAOUHSC_02124. EC 2.5.1.n9
- N-(2-amino-2-carboxyethyl)-L-glutamate synthase: O-phospho-L-serine + L-glutamate <=> N-[(2S)-2-amino-2-carboxyethyl]-L-glutamate + H(+) + phosphate [generic compartment 1]. Genes: SAOUHSC_00075. EC 2.5.1.140
- methionine adenosyltransferase: diphosphate + S-adenosyl-L-methionine + phosphate <=> ATP + L-methionine + H2O [generic compartment 1]. Genes: SAOUHSC_01909. EC 2.5.1.6
